Organism: Paraburkholderia dioscoreae. Proteins placed by automatic annotation (unreviewed entries).

Member: D-alanine--D-alanine ligase (EC 6.3.2.4). Genes: ddlB (PDMSB3_3887, A0A5Q4YUF9)
  2 D-alanine + ATP = D-alanyl-D-alanine + ADP + phosphate + H(+) [RHEA:11224]
Member: UDP-N-acetylmuramate dehydrogenase (EC 1.3.1.98). Genes: murB (PDMSB3_3612, A0A5Q4ZP67)
  UDP-N-acetyl-alpha-D-muramate + NADP(+) = UDP-N-acetyl-3-O-(1-carboxyvinyl)-alpha-D-glucosamine + NADPH + H(+) [RHEA:12248]
Member: glutamate racemase (EC 5.1.1.3). Genes: murI (PDMSB3_1403, A0A5Q4YV05)
  L-glutamate = D-glutamate [RHEA:12813]
Member: UDP-N-acetylmuramoyl-L-alanine--D-glutamate ligase (EC 6.3.2.9). Genes: murD (PDMSB3_3892, A0A5Q4ZPN0)
  UDP-N-acetyl-alpha-D-muramoyl-L-alanine + D-glutamate + ATP = UDP-N-acetyl-alpha-D-muramoyl-L-alanyl-D-glutamate + ADP + phosphate + H(+) [RHEA:16429]
Member: UDP-N-acetylglucosamine 1-carboxyvinyltransferase (EC 2.5.1.7). Genes: murA (PDMSB3_3998, A0A5Q4ZJR1)
  phosphoenolpyruvate + UDP-N-acetyl-alpha-D-glucosamine = UDP-N-acetyl-3-O-(1-carboxyvinyl)-alpha-D-glucosamine + phosphate [RHEA:18681]
Member: UDP-N-acetylmuramate--L-alanine ligase (EC 6.3.2.8). Genes: murC (PDMSB3_3888, A0A5Q4ZGR5)
  UDP-N-acetyl-alpha-D-muramate + L-alanine + ATP = UDP-N-acetyl-alpha-D-muramoyl-L-alanine + ADP + phosphate + H(+) [RHEA:23372]
Member: UDP-N-acetylmuramoyl-L-alanyl-D-glutamate--2,6-diaminopimelate ligase (EC 6.3.2.13). Genes: murE (PDMSB3_3895, A0A5Q4ZD31)
  UDP-N-acetyl-alpha-D-muramoyl-L-alanyl-D-glutamate + meso-2,6-diaminopimelate + ATP = UDP-N-acetyl-alpha-D-muramoyl-L-alanyl-gamma-D-glutamyl-meso-2,6-diaminopimelate + ADP + phosphate + H(+) [RHEA:23676]
Member: peptidoglycan glycosyltransferase (EC 2.4.99.28). Genes: mrdB (PDMSB3_0119, A0A5Q4YSC9), mrcA (PDMSB3_2390, A0A5Q4YVI7), mtgA (PDMSB3_3836, A0A5Q4Z2J7), ftsW (PDMSB3_3891, A0A5Q4Z8E0), mrcA (PDMSB3_4039, A0A5Q4Z8L0), PDMSB3_2133 (A0A5Q4ZD75)
  [GlcNAc-(1->4)-Mur2Ac(oyl-L-Ala-gamma-D-Glu-L-Lys-D-Ala-D-Ala)](n)-di-trans,octa-cis-undecaprenyl diphosphate + beta-D-GlcNAc-(1->4)-Mur2Ac(oyl-L-Ala-gamma-D-Glu-L-Lys-D-Ala-D-Ala)-di-trans,octa-cis-undecaprenyl diphosphate = [GlcNAc-(1->4)-Mur2Ac(oyl-L-Ala-gamma-D-Glu-L-Lys-D-Ala-D-Ala)](n+1)-di-trans,octa-cis-undecaprenyl diphosphate + di-trans,octa-cis-undecaprenyl diphosphate + H(+) [RHEA:23708]
Member: UDP-N-acetylmuramoyl-tripeptide--D-alanyl-D-alanine ligase (EC 6.3.2.10). Genes: murF (PDMSB3_3894, A0A5Q4YWC7)
  D-alanyl-D-alanine + UDP-N-acetyl-alpha-D-muramoyl-L-alanyl-gamma-D-glutamyl-meso-2,6-diaminopimelate + ATP = UDP-N-acetyl-alpha-D-muramoyl-L-alanyl-gamma-D-glutamyl-meso-2,6-diaminopimeloyl-D-alanyl-D-alanine + ADP + phosphate + H(+) [RHEA:28374]
Member: phospho-N-acetylmuramoyl-pentapeptide-transferase (EC 2.7.8.13). Genes: mraY (PDMSB3_3893, A0A5Q4ZFI3)
  UDP-N-acetyl-alpha-D-muramoyl-L-alanyl-gamma-D-glutamyl-meso-2,6-diaminopimeloyl-D-alanyl-D-alanine + di-trans,octa-cis-undecaprenyl phosphate = di-trans,octa-cis-undecaprenyl diphospho-N-acetyl-alpha-D-muramoyl-L-alanyl-D-glutamyl-meso-2,6-diaminopimeloyl-D-alanyl-D-alanine + UMP [RHEA:28386]
Member: undecaprenyldiphospho-muramoylpentapeptide beta-N-acetylglucosaminyltransferase (EC 2.4.1.227). Genes: murG (PDMSB3_3889, A0A5Q4ZGH8)
  di-trans,octa-cis-undecaprenyl diphospho-N-acetyl-alpha-D-muramoyl-L-alanyl-D-glutamyl-meso-2,6-diaminopimeloyl-D-alanyl-D-alanine + UDP-N-acetyl-alpha-D-glucosamine = di-trans,octa-cis-undecaprenyl diphospho-[N-acetyl-alpha-D-glucosaminyl-(1->4)]-N-acetyl-alpha-D-muramoyl-L-alanyl-D-glutamyl-meso-2,6-diaminopimeloyl-D-alanyl-D-alanine + UDP + H(+) [RHEA:31227]
Other members. Genes: mviN (PDMSB3_3606, A0A5Q4Z2H4), ftsI (PDMSB3_3896, A0A5Q4Z2K3), mrdA (PDMSB3_0120, A0A5Q4Z9R8), dacA (PDMSB3_0322, A0A5Q4ZA34), penA (PDMSB3_0862, A0A5Q4ZSR1)

Pathway: peptidoglycan biosynthesis (cell wall biogenesis) in Paraburkholderia dioscoreae.
